EMBL GEMs Amycolatopsis methanolica 239: Glutamate metabolism
Organism: Amycolatopsis methanolica 239
5 reactions and 9 genes.
The model file names no subsystems; reactions are grouped by the subsystem or pathway that their identifiers have in BiGG, VMH, KEGG or MetaCyc, so a group may be only a fragment of its pathway.

1. Glutamine synthetase (GLNS), EC 6.3.1.2
   ATP + L-Glutamate + Ammonium → ADP + L-Glutamine + H+ + Phosphate  (cytosol)
   Genes: WP_017984152.1 and WP_017984308.1 and WP_017987056.1 and WP_026153841.1

2. Glutamate synthase (NADPH) (GLUSy), EC 1.4.1.13
   2-Oxoglutarate + L-Glutamine + H+ + Nicotinamide adenine dinucleotide phosphate - reduced → 2 L-Glutamate + Nicotinamide adenine dinucleotide phosphate  (cytosol)
   Genes: WP_017984375.1 and WP_026153422.1

3. Glutamate Decarboxylase (GLUDC), EC 4.1.1.15
   L-Glutamate + H+ → 4-Aminobutanoate + CO2  (cytosol)
   Genes: WP_017985517.1

4. Glutamate dehydrogenase  NAD (GLUDxi), EC 1.4.1.4
   L-Glutamate + H2O + Nicotinamide adenine dinucleotide → 2-Oxoglutarate + H+ + Nicotinamide adenine dinucleotide - reduced + Ammonium  (cytosol)
   Genes: WP_026153932.1 or WP_051079593.1

5. Glutamate dehydrogenase (NADP) (GLUDy), EC 1.4.1.4
   L-Glutamate + H2O + Nicotinamide adenine dinucleotide phosphate ⇌ 2-Oxoglutarate + H+ + Nicotinamide adenine dinucleotide phosphate - reduced + Ammonium  (cytosol)
   Genes: WP_051079593.1

Genes: WP_017984152.1, WP_017984308.1, WP_017987056.1, WP_026153841.1, WP_017985517.1, WP_026153932.1, WP_051079593.1, WP_017984375.1, WP_026153422.1